A KEGG organism pathway
Organism: Corynebacterium terpenotabidum (Prokaryotes > Bacteria > Actinomycetota > Corynebacterium)
Genes are placed on KEGG's reference pathway by orthology. The organism may not use every step.

Reactions:
(2E)-5-Methylhexa-2,4-dienoyl-CoA => 3-Hydroxy-5-methylhex-4-enoyl-CoA. (2E)-5-Methylhexa-2,4-dienoyl-CoA + H2O <=> 3-Hydroxy-5-methylhex-4-enoyl-CoA (R08093, EC 4.2.1.17). Catalysed by enoyl-CoA hydratase: A606_02695; 3-hydroxyacyl-CoA dehydrogenase / enoyl-CoA hydratase / 3-hydroxybutyryl-CoA epimerase: A606_01190.
3-Hydroxy-5-methylhex-4-enoyl-CoA => 5-Methyl-3-oxo-4-hexenoyl-CoA. 3-Hydroxy-5-methylhex-4-enoyl-CoA + NAD+ <=> 5-Methyl-3-oxo-4-hexenoyl-CoA + NADH + H+ (R08094, EC 1.1.1.35). Catalysed by 3-hydroxyacyl-CoA dehydrogenase / enoyl-CoA hydratase / 3-hydroxybutyryl-CoA epimerase: A606_01190.
cis-2-Methyl-5-isopropylhexa-2,5-dienoyl-CoA => 3-Hydroxy-2,6-dimethyl-5-methylene-heptanoyl-CoA. cis-2-Methyl-5-isopropylhexa-2,5-dienoyl-CoA + H2O <=> 3-Hydroxy-2,6-dimethyl-5-methylene-heptanoyl-CoA (R06411, EC 4.2.1.17). Catalysed by enoyl-CoA hydratase: A606_02695; 3-hydroxyacyl-CoA dehydrogenase / enoyl-CoA hydratase / 3-hydroxybutyryl-CoA epimerase: A606_01190.
trans-2-Methyl-5-isopropylhexa-2,5-dienoyl-CoA => 3-Hydroxy-2,6-dimethyl-5-methylene-heptanoyl-CoA. trans-2-Methyl-5-isopropylhexa-2,5-dienoyl-CoA + H2O <=> 3-Hydroxy-2,6-dimethyl-5-methylene-heptanoyl-CoA (R06412, EC 4.2.1.17). Catalysed by enoyl-CoA hydratase: A606_02695; 3-hydroxyacyl-CoA dehydrogenase / enoyl-CoA hydratase / 3-hydroxybutyryl-CoA epimerase: A606_01190.
Links (R)-(+)-Citronellal and Citronellate. (R)-(+)-Citronellal + NAD+ + H2O <=> Citronellate + NADH + H+ (R08087, EC 1.2.1.-). Catalysed by citronellol/citronellal dehydrogenase: A606_08475.
Links (S)-(-)-Citronellal and Citronellate. (S)-(-)-Citronellal + NAD+ + H2O <=> Citronellate + NADH + H+ (R08096, EC 1.2.1.-). Catalysed by citronellol/citronellal dehydrogenase: A606_08475.
Links beta-Citronellol and (R)-(+)-Citronellal. beta-Citronellol + NAD+ <=> (R)-(+)-Citronellal + NADH + H+ (R10125, EC 1.1.1.-). Catalysed by citronellol/citronellal dehydrogenase: A606_08475.
Links (-)-Citronellol and (S)-(-)-Citronellal. (-)-Citronellol + NAD+ <=> (S)-(-)-Citronellal + NADH + H+ (R10126, EC 1.1.1.-). Catalysed by citronellol/citronellal dehydrogenase: A606_08475.

The pathway described above: Pinene, camphor and geraniol degradation - Corynebacterium terpenotabidum
KEGG pathway cter00907
Class: Metabolism > Metabolism of terpenoids and polyketides
